Pathway: Glycerophospholipid metabolism - Neisseria elongata
KEGG pathway nel00564
Organism: Neisseria elongata (Prokaryotes > Bacteria > Betaproteobacteria > Neisseria)
Projected from a reference pathway through KEGG orthologs, so not all of it need apply to this organism.
Class: Metabolism > Lipid metabolism

Phosphatidylethanolamine (PE) biosynthesis, PA => PS => PE (module M00093, complete in this genome):
1) Phosphatidate => CDP-diacylglycerol. CTP + Phosphatidate <=> Diphosphate + CDP-diacylglycerol (R01799, EC 2.7.7.41). Catalysed by phosphatidate cytidylyltransferase: NELON_09650, NELON_09575.
2) CDP-diacylglycerol => Phosphatidylserine. CDP-diacylglycerol + L-Serine <=> CMP + Phosphatidylserine (R01800, EC 2.7.8.8). Catalysed by CDP-diacylglycerol---serine O-phosphatidyltransferase: NELON_07045.
3) Phosphatidylserine => Phosphatidylethanolamine. Phosphatidylserine <=> Phosphatidylethanolamine + CO2 (R02055, EC 4.1.1.65). Catalysed by phosphatidylserine decarboxylase: NELON_01680.

Further reactions:
1,2-Diacyl-sn-glycerol => Phosphatidate. ATP + 1,2-Diacyl-sn-glycerol <=> ADP + Phosphatidate (R02240, EC 2.7.1.107). Catalysed by diacylglycerol kinase (ATP): NELON_09670.
Phosphatidylcholine => 1-Acyl-sn-glycero-3-phosphocholine. Phosphatidylcholine + H2O <=> 1-Acyl-sn-glycero-3-phosphocholine + Fatty acid (R01315, EC 3.1.1.4). Catalysed by phospholipase A1/A2: NELON_09860.
Phosphatidylcholine => 2-Acyl-sn-glycero-3-phosphocholine. Phosphatidylcholine + H2O <=> 2-Acyl-sn-glycero-3-phosphocholine + Fatty acid (R01316, EC 3.1.1.32). Catalysed by phospholipase A1/A2: NELON_09860.
sn-Glycerol 3-phosphate <=> Glycerone phosphate. sn-Glycerol 3-phosphate + NAD+ <=> Glycerone phosphate + NADH + H+ (R00842, EC 1.1.1.94). Catalysed by glycerol-3-phosphate dehydrogenase (NAD(P)+): NELON_11365.
1-Acyl-sn-glycerol 3-phosphate => Phosphatidate. Phosphatidate + CoA <=> 1-Acyl-sn-glycerol 3-phosphate + Acyl-CoA (R02241, EC 2.3.1.51). Catalysed by 1-acyl-sn-glycerol-3-phosphate acyltransferase: NELON_02330, NELON_03250, NELON_05690.
sn-Glycerol 3-phosphate <=> Glycerone phosphate. sn-Glycerol 3-phosphate + NADP+ <=> Glycerone phosphate + NADPH + H+ (R00844, EC 1.1.1.94). Catalysed by glycerol-3-phosphate dehydrogenase (NAD(P)+): NELON_11365.
Phosphatidylserine => 2-Acyl-sn-glycero-3-phosphoserine. Phosphatidylserine + H2O <=> 2-Acyl-sn-glycero-3-phosphoserine + Fatty acid (R04034, EC 3.1.1.32). Catalysed by phospholipase A1/A2: NELON_09860.
Phosphatidylethanolamine => 1-Acyl-sn-glycero-3-phosphoethanolamine. Phosphatidylethanolamine + H2O <=> 1-Acyl-sn-glycero-3-phosphoethanolamine + Fatty acid (R02053, EC 3.1.1.4). Catalysed by phospholipase A1/A2: NELON_09860.
Phosphatidylethanolamine => 2-Acyl-sn-glycero-3-phosphoethanolamine. Phosphatidylethanolamine + H2O <=> 2-Acyl-sn-glycero-3-phosphoethanolamine + Fatty acid (R02054, EC 3.1.1.32). Catalysed by phospholipase A1/A2: NELON_09860.
CDP-diacylglycerol => Phosphatidylglycerophosphate. CDP-diacylglycerol + sn-Glycerol 3-phosphate <=> CMP + Phosphatidylglycerophosphate (R01801, EC 2.7.8.5). Catalysed by CDP-diacylglycerol---glycerol-3-phosphate 3-phosphatidyltransferase: NELON_06540.
Phosphatidylglycerophosphate => Phosphatidylglycerol. Phosphatidylglycerophosphate + H2O <=> Phosphatidylglycerol + Orthophosphate (R02029, EC 3.1.3.27). Catalysed by phosphatidylglycerophosphatase A: NELON_00660.
CDP-diacylglycerol + Phosphatidylglycerol => Cardiolipin. Phosphatidylglycerol + CDP-diacylglycerol <=> Cardiolipin + CMP (R02030, EC 2.7.8.41). Catalysed by cardiolipin synthase (CMP-forming): NELON_02505.
Phosphatidylglycerol => Cardiolipin. 2 Phosphatidylglycerol <=> Cardiolipin + Glycerol (R07390, EC 2.7.8.-). Catalysed by cardiolipin synthase A/B: NELON_03660.
Phosphatidylglycerol => Cardiolipin. Phosphatidylglycerol + Phosphatidylethanolamine <=> Cardiolipin + Ethanolamine (R11062, EC 2.7.8.-). Catalysed by cardiolipin synthase C: NELON_02515.

Modules complete in this genome:
Phosphatidylethanolamine (PE) biosynthesis, PA => PS => PE (M00093)
